EMBL GEMs Carnobacterium funditum DSM 5970 pf3: Membrane Lipid Metabolism
Organism: Carnobacterium funditum DSM 5970 pf3
39 reactions and 10 genes.
The model file names no subsystems; reactions are grouped by the subsystem or pathway that their identifiers have in BiGG, VMH, KEGG or MetaCyc, so a group may be only a fragment of its pathway.

- Butanoyl-CoA + FAD <=> Crotonoyl-CoA + FADH2 in the cytosol. Acyl-CoA dehydrogenase (butanoyl-CoA) (EC 1.3.99.3), no gene assigned.
- (S)-3-Hydroxybutanoyl-CoA <=> Crotonoyl-CoA + H2O in the cytosol. 3-hydroxyacyl-CoA dehydratase (3-hydroxybutanoyl-CoA) (EC 4.2.1.55), no gene assigned.
- FAD + Hexanoyl-CoA (n-C6:0CoA) <=> FADH2 + Trans-Hex-2-enoyl-CoA in the cytosol. Acyl-CoA dehydrogenase (hexanoyl-CoA) (EC 1.3.99.3), no gene assigned.
- (S)-3-Hydroxyhexanoyl-CoA <=> H2O + Trans-Hex-2-enoyl-CoA in the cytosol. 3-hydroxyacyl-CoA dehydratase (3-hydroxyhexanoyl-CoA) (EC 4.2.1.74), no gene assigned.
- FAD + Octanoyl-CoA (n-C8:0CoA) <=> FADH2 + Trans-Oct-2-enoyl-CoA in the cytosol. Acyl-CoA dehydrogenase (octanoyl-CoA) (EC 1.3.99.3), no gene assigned.
- (S)-3-Hydroxyoctanoyl-CoA <=> H2O + Trans-Oct-2-enoyl-CoA in the cytosol. 3-hydroxyacyl-CoA dehydratase (3-hydroxyoctanoyl-CoA) (EC 4.2.1.74), no gene assigned.
- Dodecanoyl-CoA (n-C12:0CoA) + FAD => Trans-Dodec-2-enoyl-CoA + FADH2 in the cytosol. Acyl-CoA dehydrogenase (dodecanoyl-CoA) (EC 1.3.99.3), no gene assigned.
- (S)-3-Hydroxydodecanoyl-CoA <=> Trans-Dodec-2-enoyl-CoA + H2O in the cytosol. 3-hydroxyacyl-CoA dehydratase (3-hydroxydodecanoyl-CoA) (EC 4.2.1.74), no gene assigned.
- FAD + Stearoyl-CoA (n-C18:0CoA) <=> FADH2 + Trans-Octadec-2-enoyl-CoA in the cytosol. Acyl-CoA dehydrogenase (octadecanoyl-CoA), no gene assigned.
- Octadecenoyl-CoA (n-C18:1CoA) <=> Trans-Octadec-2-enoyl-CoA in the cytosol. 3-cis-2-trans-enoyl-CoA isomerase (EC 5.3.3.8), encoded by WP_034552276.1.
- (S)-3-Hydroxyoctadecanoyl-CoA <=> H2O + Trans-Octadec-2-enoyl-CoA in the cytosol. 3-hydroxyacyl-CoA dehydratase (3-hydroxyoctadecanoyl-CoA) (EC 4.2.1.134), no gene assigned.
- Tetradecenoyl-CoA (n-C14:1CoA) <=> Trans-Tetradec-2-enoyl-CoA in the cytosol. 3-cis-2-trans-enoyl-CoA isomerase (EC 5.3.3.8), encoded by WP_034552276.1.
- (S)-3-Hydroxytetradecanoyl-CoA <=> H2O + Trans-Tetradec-2-enoyl-CoA in the cytosol. 3-hydroxyacyl-CoA dehydratase (3-hydroxytetradecanoyl-CoA) (EC 4.2.1.74), no gene assigned.
- Hexadecenoyl-CoA (n-C16:1CoA) <=> Trans-Hexadec-2-enoyl-CoA in the cytosol. 3-cis-2-trans-enoyl-CoA isomerase (EC 5.3.3.8), encoded by WP_034552276.1.
- (S)-3-Hydroxyhexadecanoyl-CoA <=> H2O + Trans-Hexadec-2-enoyl-CoA in the cytosol. 3-hydroxyacyl-CoA dehydratase (3-hydroxyhexadecanoyl-CoA) (EC 4.2.1.74), no gene assigned.
- (S)-3-Hydroxydecanoyl-CoA <=> Trans-Dec-2-enoyl-CoA + H2O in the cytosol. 3-hydroxyacyl-CoA dehydratase (3-hydroxydecanoyl-CoA) (EC 4.2.1.74), no gene assigned.
- Decanoyl-CoA (n-C10:0CoA) + FAD <=> Trans-Dec-2-enoyl-CoA + FADH2 in the cytosol. Acyl-CoA dehydrogenase (decanoyl-CoA) (EC 1.3.99.3), no gene assigned.
- (S)-3-Hydroxybutanoyl-CoA + NAD+ => Acetoacetyl-CoA + H+ + NADH in the cytosol. 3-hydroxyacyl-CoA dehydrogenase (acetoacetyl-CoA) (EC 1.1.1.35), encoded by WP_034552276.1.
- 2 Acetyl-CoA <=> Acetoacetyl-CoA + CoA in the cytosol. Acetyl-CoA C-acetyltransferase (EC 2.3.1.9), encoded by WP_034552281.1.
- (S)-3-Hydroxyhexanoyl-CoA + NAD+ => 3-Oxohexanoyl-CoA + H+ + NADH in the cytosol. 3-hydroxyacyl-CoA dehydrogenase (3-oxohexanoyl-CoA) (EC 1.1.1.35), encoded by WP_034552276.1.
- Acetyl-CoA + Butanoyl-CoA <=> 3-Oxohexanoyl-CoA + CoA in the cytosol. Acetyl-CoA C-acyltransferase (butanoyl-CoA) (r) (EC 2.3.1.9), encoded by WP_034552281.1.
- (S)-3-Hydroxyoctanoyl-CoA + NAD+ => 3-Oxooctanoyl-CoA + H+ + NADH in the cytosol. 3-hydroxyacyl-CoA dehydrogenase (3-oxooctanoyl-CoA) (EC 1.1.1.35), encoded by WP_034552276.1.
- Acetyl-CoA + Hexanoyl-CoA (n-C6:0CoA) <=> 3-Oxooctanoyl-CoA + CoA in the cytosol. Acetyl-CoA C-acyltransferase (hexanoyl-CoA) (r) (EC 2.3.1.9), encoded by WP_034552281.1.
- (S)-3-Hydroxydecanoyl-CoA + NAD+ => 3-Oxodecanoyl-CoA + H+ + NADH in the cytosol. 3-hydroxyacyl-CoA dehydrogenase (3-oxodecanoyl-CoA) (EC 1.1.1.35), encoded by WP_034552276.1.
- Acetyl-CoA + Octanoyl-CoA (n-C8:0CoA) <=> 3-Oxodecanoyl-CoA + CoA in the cytosol. Acetyl-CoA C-acyltransferase (octanoyl-CoA) (r) (EC 2.3.1.9), encoded by WP_034552281.1.
- (S)-3-Hydroxydodecanoyl-CoA + NAD+ => 3-Oxododecanoyl-CoA + H+ + NADH in the cytosol. 3-hydroxyacyl-CoA dehydrogenase (3-oxododecanoyl-CoA) (EC 1.1.1.35), encoded by WP_034552276.1.
- 3-Oxododecanoyl-CoA + CoA => Acetyl-CoA + Decanoyl-CoA (n-C10:0CoA) in the cytosol. Acetyl-CoA C-acyltransferase (decanoyl-CoA) (r) (EC 2.3.1.9), encoded by WP_034552281.1.
- Acetyl-CoA + Dodecanoyl-CoA (n-C12:0CoA) <=> 3-Oxotetradecanoyl-CoA + CoA in the cytosol. Acetyl-CoA C-acyltransferase (dodecanoyl-CoA) (r) (EC 2.3.1.9), encoded by WP_034552281.1.
- Acetyl-CoA + Tetradecanoyl-CoA (n-C14:0CoA) <=> 3-Oxohexadecanoyl-CoA + CoA in the cytosol. Acetyl-CoA C-acyltransferase (tetradecanoyl-CoA) (r) (EC 2.3.1.9), encoded by WP_034552281.1.
- 3-Oxohexadecanoyl-CoA + H+ + NADH <=> (S)-3-Hydroxyhexadecanoyl-CoA + NAD+ in the cytosol. 3-hydroxyacyl-CoA dehydrogenase (3-oxohexadecanoyl-CoA) (EC 1.1.1.35), no gene assigned.
- 3-Oxooctadecanoyl-CoA + CoA <=> Acetyl-CoA + Palmitoyl-CoA (n-C16:0CoA) in the cytosol. Acetyl-CoA acyltransferase (hexadecanoyl-CoA), (r), encoded by WP_034552281.1.
- Acetyl-CoA + ATP + Bicarbonate => ADP + H+ + Malonyl-CoA + Phosphate in the cytosol. Acetyl-CoA carboxylase (EC 6.4.1.2), encoded by WP_034550332.1 and WP_034550335.1 and WP_034550339.1 and WP_084676077.1.
- Acyl carrier protein + Malonyl-CoA <=> CoA + Malonyl-[acyl-carrier protein] in the cytosol. Malonyl-CoA-ACP transacylase (EC 2.3.1.86), encoded by WP_034550344.1 and WP_034550465.1.
- Acetyl-ACP + H+ + Malonyl-[acyl-carrier protein] => Acyl carrier protein + Acetoacetyl-ACP + CO2 in the cytosol. Beta-ketoacyl-ACP synthase (EC 2.3.1.86), encoded by WP_034550341.1 or WP_034550348.1.
- Acyl carrier protein + Acetyl-CoA <=> Acetyl-ACP + CoA in the cytosol. Acetyl-CoA ACP transacylase (EC 2.3.1.86), encoded by WP_034550348.1 or (WP_034550348.1 and WP_034550465.1).
- Acetyl-CoA + H+ + Malonyl-[acyl-carrier protein] => Acetoacetyl-ACP + CO2 + CoA in the cytosol. Beta-ketoacyl-ACP synthase (2) (EC 2.3.1.180), encoded by WP_034550348.1.
- H+ + Malonyl-[acyl-carrier protein] => Acetyl-ACP + CO2 in the cytosol. Malonyl-ACP decarboxylase (EC 4.1.1.87), encoded by WP_034550348.1.
- (S)-3-Hydroxytetradecanoyl-CoA + NAD+ => 3-Oxotetradecanoyl-CoA + H+ + NADH in the cytosol. 3-hydroxyacyl-CoA dehydrogenase (3-oxotetradecanoyl-CoA) (EC 1.1.1.35), encoded by WP_034552276.1.
- (S)-3-Hydroxyoctadecanoyl-CoA + NAD+ => 3-Oxooctadecanoyl-CoA + H+ + NADH in the cytosol. 3-hydroxyacyl-CoA dehydrogenase (3-oxooctadecanoyl-CoA) (EC 1.1.1.35), encoded by WP_034552276.1.